# RNA biosynthesis > RNA polymerase II-dependent transcription > RNA polymerase-II assembly and nuclear import > nuclear import factor (GPN2/QQT1)

Organism: Coffea canephora
Source: MapMan bin assignment (PLAZA 5.0)

Genes assigned to this bin (1):
- Cc10_g05000

Identifier: 15.3.1.4
Parent bin: RNA biosynthesis > RNA polymerase II-dependent transcription > RNA polymerase-II assembly and nuclear import
